A KEGG organism pathway
Organism: Microcella humidisoli (Prokaryotes > Bacteria > Actinomycetota > Microcella)
Genes are placed on KEGG's reference pathway by orthology. The organism may not use every step.

Reactions
  Daidzin => Daidzein. Daidzin + H2O <=> Daidzein + beta-D-Glucose (R13051, EC 3.2.1.21). Catalysed by beta-glucosidase: NNL39_07655; beta-glucosidase: NNL39_06030.
  Genistin => Genistein. Genistin + H2O <=> Genistein + beta-D-Glucose (R13052, EC 3.2.1.21). Catalysed by beta-glucosidase: NNL39_07655; beta-glucosidase: NNL39_06030.
  Rutin => Isoquercitrin. Rutin + H2O <=> Isoquercitrin + beta-L-Rhamnose (R13063, EC 3.2.1.40). Catalysed by alpha-L-rhamnosidase: NNL39_05825.
  Isoquercitrin => Quercetin. Isoquercitrin + H2O <=> Quercetin + beta-D-Glucose (R13065, EC 3.2.1.21). Catalysed by beta-glucosidase: NNL39_07655; beta-glucosidase: NNL39_06030.
  Naringin => Naringenin 7-O-beta-D-glucoside. Naringin + H2O <=> Naringenin 7-O-beta-D-glucoside + beta-L-Rhamnose (R13064, EC 3.2.1.40). Catalysed by alpha-L-rhamnosidase: NNL39_05825.
  Naringenin 7-O-beta-D-glucoside => Naringenin. Naringenin 7-O-beta-D-glucoside + H2O <=> Naringenin + beta-D-Glucose (R13081, EC 3.2.1.21). Catalysed by beta-glucosidase: NNL39_07655; beta-glucosidase: NNL39_06030.

The pathway described above: Degradation of flavonoids - Microcella humidisoli
KEGG pathway mhum00946
Class: Metabolism > Biosynthesis of other secondary metabolites
